Bacterial invasion of epithelial cells - Centruroides vittatus (striped bark scorpion)
KEGG pathway cvs05100
Organism: Centruroides vittatus (striped bark scorpion) (Eukaryotes > Animals > other Arthropods > Chelicerates)
Genes are placed on KEGG's reference pathway by orthology. The organism may not use every step.
Only part of this genome's gene assignments is listed here.
Class: Human Diseases > Infectious disease: bacterial

Many pathogenic bacteria can invade phagocytic and non-phagocytic cells and colonize them intracellularly, then become disseminated to other cells. Invasive bacteria induce their own uptake by non-phagocytic host cells (e.g. epithelial cells) using two mechanisms referred to as zipper model and trigger model. Listeria, Staphylococcus, Streptococcus, and Yersinia are examples of bacteria that enter using the zipper model. These bacteria express proteins on their surfaces that interact with cellular receptors, initiating signalling cascades that result in close apposition of the cellular membrane around the entering bacteria. Shigella and Salmonella are the examples of bacteria entering cells using the trigger model. These bacteria use type III secretion systems to inject protein effectors that interact with the actin cytoskeleton.

Interactions and regulation (reference wiring, genes placed by orthology):
  arm/136968182 [CTNNB1] is linked to alpha-Cat (relation type not given).
  Cbl ubiquitinates 136975892 [MET].
  Cortactin activates 136990022 [DNM1_3].
  Crk/136989485 [CRK] activates 136982294 [DOCK1].
  Ced-12 activates 136982294 [DOCK1].
  136975651 [WASL] activates Arp3 group (Arp3, Arpc5, Arpc4, Arpc3A, Arpc1, Arpc2, 136977228 [ACTR2], 136978202 [ARPC5]).
  Arp3 group activates 136980146 [ACTB_G1].
  136981994 [RHOA] activates 136980146 [ACTB_G1].
  Vinc/136973645 [VCL] activates 136980146 [ACTB_G1].

Genes:
  136976993: phosphatidylinositol-4,5-bisphosphate 3-kinase catalytic subunit alpha/beta/delta [K00922; EC 2.7.1.153]
  Pi3K92E (136990053): phosphatidylinositol-4,5-bisphosphate 3-kinase catalytic subunit alpha/beta/delta [K00922; EC 2.7.1.153]
  136990022: LOW QUALITY PROTEIN: dynamin-like [K01528; EC 3.6.5.5]
  136968182: catenin beta 1 [K02105]
  arm (136990811): catenin beta 1 [K02105]
  Crk (136985323): C-crk adapter molecule crk [K04438]
  136989485: C-crk adapter molecule crk [K04438]
  136981994: ras-like GTP-binding protein Rho1 isoform X1 [K04513]
  Clc (136971295): clathrin light chain A [K04644]
  Chc (136981601): clathrin heavy chain [K04646]
  Cbl (136984748): E3 ubiquitin-protein ligase CBL [K04707; EC 2.3.2.27]
  136975892: proto-oncogene tyrosine-protein kinase Met [K05099; EC 2.7.10.1]
  alpha-Cat (136975377): catenin alpha [K05691]
  136980146: actin-3-like [K05692]
  136973645: vinculin [K05700]
  Vinc (136973814): vinculin [K05700]
  136970549: focal adhesion kinase 1-like isoform X1 [K05725; EC 2.7.10.2]
  136976879: LOW QUALITY PROTEIN: focal adhesion kinase 1-like [K05725; EC 2.7.10.2]
  Arpc5 (136975957): actin related protein 2/3 complex, subunit 5 [K05754]
  136978202: actin related protein 2/3 complex, subunit 5 [K05754]
  Arpc4 (136969189): actin related protein 2/3 complex, subunit 4 [K05755]
  Arpc3A (136984431): actin related protein 2/3 complex, subunit 3 [K05756]
  Arpc1 (136971401): actin related protein 2/3 complex, subunit 1A/1B [K05757]
  Arpc2 (136977540): actin related protein 2/3 complex, subunit 2 [K05758]
  Cortactin (136983470): cortactin [K06106]
  Ilk (136987418): integrin-linked kinase [K06272; EC 2.7.11.1]
  136990101: SHC-transforming protein 1-like isoform X1 [K06279]
  Ced-12 (136969552): engulfment and cell motility protein 1 [K12366]
  136982294: dedicator of cytokinesis protein 1 [K13708]
  136977049: mitotic spindle assembly checkpoint protein MAD2B [K13728]
  136978876: septin 3/9/12 [K16938]
  136977228: actin-related protein 2-like [K17260]
  Arp3 (136970013): actin-related protein 3 [K18584]
  136975651: neural Wiskott-Aldrich syndrome protein [K23612]
